Organism: Lotus japonicus
Source: MapMan bin assignment (PLAZA 5.0)

Genes assigned to this bin (3):
- Lj1g0008678
- Lj1g0015589
- Lj3g0018065

MapMan bin: Coenzyme metabolism > tetrahydrofolate metabolism > p-aminobenzoate biosynthesis > aminodeoxychorismate lyase
Identifier: 7.5.1.2
Parent bin: Coenzyme metabolism > tetrahydrofolate metabolism > p-aminobenzoate biosynthesis
